Chromatin organisation > DNA methylation > RNA-directed DNA methylation (RdDM) pathway > DNA methylation accessory complex (DDR) > component RDM1
Quercus lobata, MapMan bin assignment (PLAZA 5.0)

Identifier: 12.5.1.14.3
Parent bin: Chromatin organisation > DNA methylation > RNA-directed DNA methylation (RdDM) pathway > DNA methylation accessory complex (DDR)

Genes assigned to this bin (2):
- RDM1 (RNA-DIRECTED DNA METHYLATION 1)
- QL08p059729
